EMBL GEMs Lutimaribacter saemankumensis DSM 28010: Exchange and demand reactions
Organism: Lutimaribacter saemankumensis DSM 28010
135 reactions.

Boundary reactions, extracellular space, both ways: D-Glucose; H2O; 2',3'-Cyclic AMP; 2',3'-Cyclic CMP; 2',3'-Cyclic GMP; 2',3'-Cyclic UMP; H+; Bicarbonate; 2-Phosphoglycolate; 3,4-Dihydroxybenzoate; L-Leucine; 3'-AMP; 3'-cmp; 3'-GMP; 3 Hydroxyphenylacetic acid; 3'-UMP; 4-Aminobenzoate; 4-Hydroxybenzoate; L-Alanine; Chloride; Acetaldehyde; Acetate; Choline; Phosphate; Ammonium; Agmatine; D-Alanyl-D-alanine; L-Cysteine; D-Alanine; Glycine; L-Arginine; Cys-Gly; N-Acetyl-D-glucosamine(anhydrous)N-Acetylmuramic acid; Fe3+; L-Lysine; Ornithine; L-Aspartate; L-Phenylalanine; Arsenite; Arsenate; Potassium; L-Proline; Methanol; Benzoate; Calcium; Catechol; Choline sulfate; Citrate; Magnesium; Mn2+; Co2+; Zinc; Succinate; Formate; Oxalate; CO2; Coenzyme A; Cu2+; Cyanate; O2; L-Glutamate; Diacetyl; Decanoate (n-C10:0); D-Lactate; Deoxyribose; D-Serine; Ethanolamine; Ethanesulfonate; Ethanol; H2; Fe2+; Enterochelin; Fe-enterobactin; Ferulate; Formamide; D-Fructose; D-Glucose 1-phosphate; Reduced glutathione; D-Gluconate; D-Glucuronate; Glycine betaine; Glycerol; Guanosine; Guanine; Hydrogen sulfide; L-Histidine; 4-Hydroxyphenylacetate; Hypoxanthine; Taurine; Isobutyrate; Indole 3 acetaldehyde; L-Isoleucine; Myo-Inositol; Isethionic acid; KDO(2)-lipid IV(A); KDO(2)-lipid (A); D-Mannose 1-phosphate; L-Methionine; Molybdate; Undecaprenyl diphosphate; Methanesulfonate; Nicotinate; Nitrite; Nitrate; Undecaprenyl diphosphate galactose-rhamnose-mannose-abequose-acetyl; Octanoate (n-C8:0); Phenylacetic acid; Phthiocerol dimycocerosate A (Mtb); (R)-Pantothenate; Propionate (n-C3:0); L-Prolinylglycine; Putrescine; Pyridoxine; Pyruvate; Sulfate; L-Tryptophan; L-Valine; Spermidine; Salmochelin-S4-Fe-III; Salmochelin-S4; D-Sorbitol; Sulfite; Sulfur; Thiamin; Trimethylamine; Trimethylamine N-oxide; Toluene; Undecaprenyl phosphate; Xanthine.
Boundary reactions, cytosol, leaves the system: 2-Octaprenyl-6-hydroxyphenol; 5'-deoxyribose; Bis-molybdopterin guanine dinucleotide; Heme O; Lipoate (protein bound); Siroheme.